# Cell cycle organisation > DNA replication > maturation

Organism: Cenchrus purpureus
Source: MapMan bin assignment (PLAZA 5.0)

Cell cycle organisation > DNA replication > maturation > ribonuclease H2 complex (5):
GWHGAORA015483, GWHGAORA062032, GWHGAORA040147, GWHGAORA022606, GWHGAORA005425

Cell cycle organisation > DNA replication > maturation > flap structure-specific endonuclease (FEN1) (8):
GWHGAORA050322 GWHGAORA020419 GWHGAORA020368 GWHGAORA020387 GWHGAORA003734 GWHGAORA003714 GWHGAORA038672 GWHGAORA020421

Cell cycle organisation > DNA replication > maturation > DNA ligase (LIG1) (3):
GWHGAORA018400 GWHGAORA020004 GWHGAORA052197

Cell cycle organisation > DNA replication > maturation > auxiliary factor (JHS1/DNA2) (3):
- GWHGAORA021666
- GWHGAORA062862
- GWHGAORA062830

Identifier: 13.2.4
Parent bin: Cell cycle organisation > DNA replication
Child terms with annotated genes: Cell cycle organisation > DNA replication > maturation > ribonuclease H2 complex (5); Cell cycle organisation > DNA replication > maturation > flap structure-specific endonuclease (FEN1) (8); Cell cycle organisation > DNA replication > maturation > DNA ligase (LIG1) (3); Cell cycle organisation > DNA replication > maturation > auxiliary factor (JHS1/DNA2) (3)
